A KEGG organism pathway
Organism: Bacillaceae bacterium IKA-2 (Prokaryotes > Bacteria > Bacilli > unclassified Bacillaceae)
Genes are placed on KEGG's reference pathway by orthology. The organism may not use every step.
Only part of this genome's gene assignments is listed here.

[Reactions]
  Digalactosylceramide => Galactosylceramide. Digalactosylceramide + H2O <=> Galactosylceramide + D-Galactose (R04019, EC 3.2.1.22). Catalysed by alpha-galactosidase: RJD24_03155.
  alpha-D-Galactosyl-(1->4)-beta-D-galactosyl-(1->4)-beta-D-glucosyl-(1<->1)-ceramide => Lactosylceramide. alpha-D-Galactosyl-(1->4)-beta-D-galactosyl-(1->4)-beta-D-glucosyl-(1<->1)-ceramide + H2O <=> D-Galactose + Lactosylceramide (R03618, EC 3.2.1.22). Catalysed by alpha-galactosidase: RJD24_03155.

This pathway is Sphingolipid metabolism - Bacillaceae bacterium IKA-2.
KEGG pathway bbam00600
Class: Metabolism > Lipid metabolism
